Urea cycle in Pseudoroseomonas cervicalis ATCC 49957

Class: Nitrogen metabolism. Proteins placed by automatic annotation (unreviewed entries).

Sub-pathway: L-ornithine and urea from L-arginine
Step 1 of 1: arginase (EC 3.5.3.1). Genes: rocF (HMPREF0731_1012, D5RIV2)
  L-arginine + H2O = urea + L-ornithine [RHEA:20569]
